A KEGG organism pathway
Organism: Clostridium saccharolyticum WM1 (Prokaryotes > Bacteria > Clostridia > Lacrimispora)
Derived from the reference map by orthology, which does not show that the pathway is active here.

Genes:
  Closa_2214: Phosphopyruvate hydratase [K01689; EC 4.2.1.11]
  Closa_2449: enolase [K01689; EC 4.2.1.11]
  Closa_3039: polyribonucleotide nucleotidyltransferase [K00962; EC 2.7.7.8]
  Closa_3921: DEAD/DEAH box helicase domain protein [K11927; EC 5.6.2.7]
  Closa_2212: ribonuclease R [K12573; EC 3.1.13.1]
  Closa_3948: DEAD/DEAH box helicase domain protein [K05592; EC 5.6.2.7]
  Closa_2671: DEAD/DEAH box helicase domain protein [K05592; EC 5.6.2.7]
  Closa_2939: ATP-dependent DNA helicase RecQ [K03654; EC 5.6.2.4]
  Closa_0428: transcription termination factor Rho [K03628]
  Closa_0676: metal dependent phosphohydrolase [K18682; EC 3.1.-.-]
  Closa_0896: RNA-metabolising metallo-beta-lactamase [K12574; EC 3.1.-.-]
  Closa_1090: 6-phosphofructokinase [K00850; EC 2.7.1.11]
  Closa_0882: chaperone protein DnaK [K04043]
  Closa_1007: chaperonin GroEL [K04077; EC 5.6.1.7]
  Closa_0452: Polyphosphate kinase [K00937; EC 2.7.4.1]

The pathway described above: RNA degradation - Clostridium saccharolyticum WM1
KEGG pathway csh03018
Class: Genetic Information Processing > Folding, sorting and degradation
